Organism: Brachyspira pilosicoli 95/1000. Proteins placed by automatic annotation (unreviewed entries).

Sub-pathway: phenylpyruvate from prephenate
Step 1 of 1: prephenate dehydratase (EC 4.2.1.51); chorismate mutase (EC 5.4.99.5). Genes: pheA (BP951000_1073, D8ID40)
  prephenate + H(+) = 3-phenylpyruvate + CO2 + H2O [RHEA:21648]
  chorismate = prephenate [RHEA:13897]

Pathway: L-phenylalanine biosynthesis (amino-acid biosynthesis) in Brachyspira pilosicoli 95/1000.
